Organism: Deinococcus grandis. Proteins placed by automatic annotation (unreviewed entries).

Other members. Genes: efp (DEIGR_100652, A0A124BRB4)

Pathway: polypeptide chain elongation (protein biosynthesis) in Deinococcus grandis.
